Heparan sulfate biosynthesis in Ornithorhynchus anatinus

Class: Glycan metabolism. Proteins placed by automatic annotation (unreviewed entries).

Member: [heparan sulfate]-glucosamine N-sulfotransferase (EC 2.8.2.8). Genes: NDST1 (F6ZSW8)
  alpha-D-glucosaminyl-[heparan sulfate](n) + 3'-phosphoadenylyl sulfate = N-sulfo-alpha-D-glucosaminyl-[heparan sulfate](n) + adenosine 3',5'-bisphosphate + 2 H(+) [RHEA:21980]
Member: protein xylosyltransferase (EC 2.4.2.26). Genes: ENSOANG00000009533.3 (F6TSV5), XYLT2 (A0A6I8PP78)
  L-seryl-[protein] + UDP-alpha-D-xylose = 3-O-(beta-D-xylosyl)-L-seryl-[protein] + UDP + H(+) [RHEA:50192]
Other members. Genes: LOC100077537 (F6PSU7), NDST2 (F7EE09), NDST4 (F7EIQ3)
